L-serine biosynthesis in Streptomyces lunaelactis

Class: Amino-acid biosynthesis. Proteins placed by automatic annotation (unreviewed entries).

Sub-pathway: L-serine from 3-phospho-D-glycerate
Step 1 of 3: phosphoglycerate dehydrogenase (EC 1.1.1.95); 2-oxoglutarate reductase (EC 1.1.1.399). Genes: SLUN_27920 (A0A2R4T8R2)
  (2R)-3-phosphoglycerate + NAD(+) = 3-phosphooxypyruvate + NADH + H(+) [RHEA:12641]
  (R)-2-hydroxyglutarate + NAD(+) = 2-oxoglutarate + NADH + H(+) [RHEA:49612]
Step 2 of 3: phosphoserine transaminase (EC 2.6.1.52). Genes: serC (SLUN_17555, A0A2R4T3P4)
  O-phospho-L-serine + 2-oxoglutarate = 3-phosphooxypyruvate + L-glutamate [RHEA:14329]
  4-(phosphooxy)-L-threonine + 2-oxoglutarate = (R)-3-hydroxy-2-oxo-4-phosphooxybutanoate + L-glutamate [RHEA:16573]
Step 3 of 3: phosphoserine phosphatase (EC 3.1.3.3). Genes: serB (SLUN_08700, A0A2R4SZJ5)
  O-phospho-L-serine + H2O = L-serine + phosphate [RHEA:21208]
  O-phospho-D-serine + H2O = D-serine + phosphate [RHEA:24873]
